A KEGG organism pathway
Organism: Providencia lanzhouensis (Prokaryotes > Bacteria > Enterobacteria > Providencia)
Derived from the reference map by orthology, which does not show that the pathway is active here.

[Reaction sequence 1]
1) D-Glyceraldehyde 3-phosphate + Pyruvate <=> 1-Deoxy-D-xylulose 5-phosphate. Pyruvate + D-Glyceraldehyde 3-phosphate <=> 1-Deoxy-D-xylulose 5-phosphate + CO2 (R05636, EC 2.2.1.7). Catalysed by 1-deoxy-D-xylulose-5-phosphate synthase: dxs (ACIH2S_03890).
2) 1-Deoxy-D-xylulose 5-phosphate => 2-C-Methyl-D-erythritol 4-phosphate. 2-C-Methyl-D-erythritol 4-phosphate + NADP+ <=> 1-Deoxy-D-xylulose 5-phosphate + NADPH + H+ (R05688, EC 1.1.1.267). Catalysed by 1-deoxy-D-xylulose-5-phosphate reductoisomerase: ispC (ACIH2S_15395).
3) 2-C-Methyl-D-erythritol 4-phosphate => 4-(Cytidine 5'-diphospho)-2-C-methyl-D-erythritol. 2-C-Methyl-D-erythritol 4-phosphate + CTP <=> 4-(Cytidine 5'-diphospho)-2-C-methyl-D-erythritol + Diphosphate (R05633, EC 2.7.7.60). Catalysed by 2-C-methyl-D-erythritol 4-phosphate cytidylyltransferase: ispD (ACIH2S_15160).
4) 4-(Cytidine 5'-diphospho)-2-C-methyl-D-erythritol => 2-Phospho-4-(cytidine 5'-diphospho)-2-C-methyl-D-erythritol. 4-(Cytidine 5'-diphospho)-2-C-methyl-D-erythritol + ATP <=> 2-Phospho-4-(cytidine 5'-diphospho)-2-C-methyl-D-erythritol + ADP (R05634, EC 2.7.1.148). Catalysed by 4-diphosphocytidyl-2-C-methyl-D-erythritol kinase: ispE (ACIH2S_08690).
5) 2-Phospho-4-(cytidine 5'-diphospho)-2-C-methyl-D-erythritol => 2-C-Methyl-D-erythritol 2,4-cyclodiphosphate. 2-Phospho-4-(cytidine 5'-diphospho)-2-C-methyl-D-erythritol <=> 2-C-Methyl-D-erythritol 2,4-cyclodiphosphate + CMP (R05637, EC 4.6.1.12). Catalysed by 2-C-methyl-D-erythritol 2,4-cyclodiphosphate synthase: ispF (ACIH2S_15155).
6) 2-C-Methyl-D-erythritol 2,4-cyclodiphosphate => 1-Hydroxy-2-methyl-2-butenyl 4-diphosphate. 2-C-Methyl-D-erythritol 2,4-cyclodiphosphate + 2 Reduced ferredoxin <=> 1-Hydroxy-2-methyl-2-butenyl 4-diphosphate + H2O + 2 Oxidized ferredoxin (R08689, EC 1.17.7.1). Catalysed by (E)-4-hydroxy-3-methylbut-2-enyl-diphosphate synthase: ispG (ACIH2S_12695). Alternatively: 1-Hydroxy-2-methyl-2-butenyl 4-diphosphate + H2O + Oxidized flavodoxin <=> 2-C-Methyl-D-erythritol 2,4-cyclodiphosphate + Reduced flavodoxin (R10859, EC 1.17.7.3). Catalysed by (E)-4-hydroxy-3-methylbut-2-enyl-diphosphate synthase: ispG.
7) 1-Hydroxy-2-methyl-2-butenyl 4-diphosphate => Isopentenyl diphosphate. 1-Hydroxy-2-methyl-2-butenyl 4-diphosphate + 2 Reduced ferredoxin + 2 H+ <=> Isopentenyl diphosphate + 2 Oxidized ferredoxin + H2O (R05884, EC 1.17.7.4). Catalysed by 4-hydroxy-3-methylbut-2-en-1-yl diphosphate reductase: ispH (ACIH2S_03665).
8) Isopentenyl diphosphate <=> Dimethylallyl diphosphate (R01123, EC 5.3.3.2). Catalysed by isopentenyl-diphosphate Delta-isomerase: idi (ACIH2S_02795).

[Reaction sequence 2 (genes listed for only part of it)]
1) Dimethylallyl diphosphate + Isopentenyl diphosphate => Geranyl diphosphate. Dimethylallyl diphosphate + Isopentenyl diphosphate <=> Diphosphate + Geranyl diphosphate (R01658, EC 2.5.1.1). Catalysed by farnesyl diphosphate synthase: ispA (ACIH2S_03895).
2) Geranyl diphosphate + Isopentenyl diphosphate => trans,trans-Farnesyl diphosphate. Geranyl diphosphate + Isopentenyl diphosphate <=> Diphosphate + trans,trans-Farnesyl diphosphate (R02003, EC 2.5.1.10). Catalysed by farnesyl diphosphate synthase: ispA.
3) trans,trans-Farnesyl diphosphate + Isopentenyl diphosphate => Geranylgeranyl diphosphate. Reaction R02061. No gene is listed for this step.

[Further reactions]
* trans-Anhydromevalonate 5-phosphate => Isopentenyl phosphate. trans-Anhydromevalonate 5-phosphate <=> Isopentenyl phosphate + CO2 (R12895, EC 4.1.1.126). Catalysed by flavin prenyltransferase: ACIH2S_12245.
* 1-Hydroxy-2-methyl-2-butenyl 4-diphosphate => Dimethylallyl diphosphate. Dimethylallyl diphosphate + 2 Oxidized ferredoxin + H2O <=> 1-Hydroxy-2-methyl-2-butenyl 4-diphosphate + 2 Reduced ferredoxin + 2 H+ (R08210, EC 1.17.7.4). Catalysed by 4-hydroxy-3-methylbut-2-en-1-yl diphosphate reductase: ispH.
* trans,trans-Farnesyl diphosphate => di-trans,poly-cis-Undecaprenyl diphosphate. trans,trans-Farnesyl diphosphate + 8 Isopentenyl diphosphate <=> di-trans,poly-cis-Undecaprenyl diphosphate + 8 Diphosphate (R06447, EC 2.5.1.31). Catalysed by undecaprenyl diphosphate synthase: uppS (ACIH2S_15390).
* trans,trans-Farnesyl diphosphate => all-trans-Octaprenyl diphosphate. trans,trans-Farnesyl diphosphate + 5 Isopentenyl diphosphate <=> all-trans-Octaprenyl diphosphate + 5 Diphosphate (R09248, EC 2.5.1.90). Catalysed by octaprenyl-diphosphate synthase: ispB (ACIH2S_17870).

Name of this pathway: Terpenoid backbone biosynthesis - Providencia lanzhouensis
KEGG pathway plaz00900
Class: Metabolism > Metabolism of terpenoids and polyketides

[Modules complete in this genome]
* C10-C20 isoprenoid biosynthesis, bacteria (M00364)
* C5 isoprenoid biosynthesis, non-mevalonate pathway (M00096)
